Pathway: mRNA surveillance pathway - Uncinocarpus reesii
KEGG pathway ure03015
Organism: Uncinocarpus reesii (Eukaryotes > Fungi > Ascomycetes > Eurotiomycetes)
Genes are placed on KEGG's reference pathway by orthology. The organism may not use every step.
Class: Genetic Information Processing > Translation

[Interactions and regulation (reference wiring, genes placed by orthology)]
- Key: -> activation, -| inhibition, => induced expression, =| repressed expression, --- binding, -+- dissociation, ..> indirect effect, -/- lost interaction, ... state change.
- UREG_03140 [NCBP1] --- UREG_03648 [UPF1]
- UREG_05194 [CLP1] --- UREG_03204 [PCF11]
- the complex of UREG_04614 [FIP1L1] + UREG_02938 [CPSF3] + UREG_06863 [CPSF2] + UREG_01480 [CPSF1] + UREG_06760 [CPSF4] --- the complex of UREG_00817 [PFS2] + UREG_04969 [WDR82] + UREG_05672 [MPE1] + UREG_02332 [PPP1C]/UREG_06645 [PPP1C] + UREG_01699 [SSU72]
- UREG_01511 [SYMPK] --- the complex of UREG_00968 [CSTF2] + UREG_07490 [CSTF3]
- UREG_00938 [MSI] --- UREG_06557 [PABPC]
- UREG_04029 [ETF1] --- the complex of UREG_03648 [UPF1] + UREG_06382 [UPF2] + UREG_04730 [UPF3]
- the complex of UREG_03648 [UPF1] + UREG_06382 [UPF2] + UREG_04730 [UPF3] --- UREG_01303 [ERF3]
- UREG_01303 [ERF3] --- UREG_06557 [PABPC]
- UREG_01161 [HBS1] --- UREG_01793 [PELO]

[Genes]
- UREG_03140: hypothetical protein [K12882]
- UREG_04730: hypothetical protein [K14328]
- UREG_01752: RNA-binding protein 8A [K12876]
- UREG_05915: mago nashi protein [K12877]
- UREG_03967: eukaryotic initiation factor 4A-12 [K13025; EC 5.6.2.7]
- UREG_02956: hypothetical protein [K14324]
- UREG_04702: hypothetical protein [K12881]
- UREG_00283: similar to RNA helicase [K18655; EC 5.6.2.7]
- UREG_05886: hypothetical protein [K18723]
- UREG_06667: hypothetical protein [K14284]
- UREG_05971: ATP-dependent RNA helicase SUB2 [K12812; EC 5.6.2.7]
- UREG_01050: hypothetical protein [K14294]
- UREG_01206: hypothetical protein [K00565; EC 2.1.1.56]
- UREG_05781: polyadenylate-binding protein 2 [K14396]
- UREG_03994: similar to cleavage and polyadenylation specific factor 5 [K14397]
- UREG_07065: Poly(A) polymerase PAPalpha [K14376; EC 2.7.7.19]
- UREG_05194: hypothetical protein [K14399; EC 2.7.1.78]
- UREG_03204: hypothetical protein [K14400]
- UREG_01480: hypothetical protein [K14401]
- UREG_06863: hypothetical protein [K14402]
- UREG_02938: hypothetical protein [K14403; EC 3.1.27.-]
- UREG_06760: similar to Cpsf4 protein [K14404]
- UREG_04614: hypothetical protein [K14405]
- UREG_05672: hypothetical protein [K15541]
- UREG_00817: hypothetical protein [K15542]
- UREG_04969: similar to WD repeat protein [K14962]
- UREG_02332: serine/threonine-protein phosphatase PP-Z2 [K06269; EC 3.1.3.16]
- UREG_06645: serine/threonine-protein phosphatase PP1 [K06269; EC 3.1.3.16]
- UREG_01699: similar to Ssu72 protein [K15544; EC 3.1.3.16]
- UREG_00968: hypothetical protein [K14407]
- UREG_07490: hypothetical protein [K14408]
- UREG_01511: hypothetical protein [K06100]
- UREG_00938: similar to Msi1h protein [K14411]
- UREG_06557: polyadenylate-binding protein [K13126]
- UREG_04029: peptide chain release factor eRF/aRF, subunit 1 [K03265]
- UREG_01303: eukaryotic peptide chain release factor GTP-binding subunit [K03267]
- UREG_03648: ATP-dependent helicase NAM7 [K14326; EC 5.6.2.5, 5.6.2.3]
- UREG_06382: hypothetical protein [K14327]
- UREG_04602: serine/threonine-protein phosphatase PP2A catalytic subunit [K04382; EC 3.1.3.16]
- UREG_02031: protein phosphatase PP2A regulatory subunit A [K03456]
- UREG_02693: protein phosphatase PP2A regulatory subunit B [K04354]
- UREG_03954: serine/threonine-protein phosphatase 2A 56 kDa regulatory subunit delta isoform [K11584]
- UREG_01161: TEF1 protein [K14416]
- UREG_01793: probable translation factor pelota [K06965]
